One subsystem of phaeogem Undaria pinnatifida, a genome-scale metabolic model of Undaria pinnatifida: 3 reactions and 16 genes.

- β-D-fructofuranose + ATP => H+ + β-D-fructofuranose 6-phosphate + ADP in the cytosol. ATP:D-fructose 6-phosphotransferase, encoded by (UNPIN0235CG0180) or (UNPIN0018CG0360) or (UNPIN0021CG0660) or (UNPIN0373CG0240).
- α-D-glucose 6-phosphate <=> β-D-fructofuranose 6-phosphate in the cytosol. beta-D-Glucose 6-phosphate ketol-isomerase, encoded by (UNPIN0170CG0100) or (UNPIN0140CG0010) or (UNPIN0134CG0120) or (UNPIN0170CG0110) or (UNPIN0134CG0120 and UNPIN0170CG0110).
- α-D-glucopyranose 1-phosphate <=> D-glucopyranose 6-phosphate in the cytosol. phosphoglucomutase, encoded by (UNPIN0584CG0030) or (UNPIN2665CG0030) or (UNPIN0354CG0180) or (UNPIN0032CG0370) or (UNPIN0767CG0040) or (UNPIN0407CG0020) or (UNPIN0134CG0210) or (UNPIN0421CG0040).

Genes: UNPIN0235CG0180, UNPIN0018CG0360, UNPIN0021CG0660, UNPIN0373CG0240, UNPIN0170CG0100, UNPIN0140CG0010, UNPIN0134CG0120, UNPIN0170CG0110, UNPIN0584CG0030, UNPIN2665CG0030, UNPIN0354CG0180, UNPIN0032CG0370, UNPIN0767CG0040, UNPIN0407CG0020, UNPIN0134CG0210, UNPIN0421CG0040

Subsystem: sucrose degradation IV (sucrose phosphorylase)